A KEGG organism pathway
Organism: Aotus nancymaae (Ma's night monkey) (Eukaryotes > Animals > Mammals > Primates)
Projected from a reference pathway through KEGG orthologs, so not all of it need apply to this organism.

Reaction sequence 1 (genes listed for only part of it):
Step 1: L-Aspartate => Iminoaspartate. L-Aspartate + NAD+ <=> Iminoaspartate + NADH + H+ (R07410, EC 1.4.1.21). Catalysed by aspartate dehydrogenase: ASPDH (105723407). Alternatively: L-Aspartate + NADP+ <=> Iminoaspartate + NADPH + H+ (R07407, EC 1.4.1.21). Catalysed by aspartate dehydrogenase: ASPDH.
Step 2: Iminoaspartate => Quinolinate. Reaction R04292. No gene is listed for this step.
Step 3: Quinolinate => Nicotinate D-ribonucleotide. Nicotinate D-ribonucleotide + Diphosphate + CO2 <=> Quinolinate + 5-Phospho-alpha-D-ribose 1-diphosphate (R03348, EC 2.4.2.19). Catalysed by nicotinate-nucleotide pyrophosphorylase (carboxylating): QPRT (105725476).
Step 4: Nicotinate D-ribonucleotide <=> Deamino-NAD+. ATP + Nicotinate D-ribonucleotide <=> Diphosphate + Deamino-NAD+ (R03005, EC 2.7.7.1, 2.7.7.18). Catalysed by nicotinamide mononucleotide adenylyltransferase: NMNAT2 (105711592), NMNAT3 (105716463), NMNAT1 (105731804).
Step 5: Deamino-NAD+ => NAD+. ATP + Deamino-NAD+ + L-Glutamine + H2O <=> AMP + Diphosphate + NAD+ + L-Glutamate (R00257, EC 6.3.5.1). Catalysed by NAD+ synthase (glutamine-hydrolysing): NADSYN1 (105717658).

Further reactions:
Nicotinate D-ribonucleotide <=> Nicotinate. Nicotinate D-ribonucleotide + Diphosphate + ADP + Orthophosphate <=> Nicotinate + 5-Phospho-alpha-D-ribose 1-diphosphate + ATP + H2O + H+ (R01724, EC 6.3.4.21). Catalysed by nicotinate phosphoribosyltransferase: NAPRT (105723263).
Nicotinate D-ribonucleotide => Nicotinate D-ribonucleoside. Nicotinate D-ribonucleotide + H2O <=> Nicotinate D-ribonucleoside + Orthophosphate (R03346, EC 3.1.3.5). Catalysed by 5'-nucleotidase: NT5C1B (105732836); 5'-nucleotidase: NT5E (105728437).
Nicotinate D-ribonucleoside <=> Nicotinate. Nicotinate D-ribonucleoside + Orthophosphate <=> Nicotinate + alpha-D-Ribose 1-phosphate + H+ (R02295, EC 2.4.2.1). Catalysed by purine-nucleoside phosphorylase: PNP (105726348).
Nicotinate D-ribonucleoside => Nicotinate D-ribonucleotide. Nicotinate D-ribonucleotide + ADP <=> Nicotinate D-ribonucleoside + ATP (R03347, EC 2.7.1.173). Catalysed by nicotinamide/nicotinate riboside kinase: NMRK2 (105705838), NMRK1 (105718492).
Deamino-NAD+ => Nicotinate D-ribonucleotide. Deamino-NAD+ + H2O <=> AMP + Nicotinate D-ribonucleotide (R03004, EC 3.6.1.22, 3.6.1.9). Catalysed by ectonucleotide pyrophosphatase/phosphodiesterase family member 1/3: ENPP3 (105721307), ENPP1 (105732339); NAD+ diphosphatase: NUDT12 (105722265), NUDT13 (105722619).
NAD+ => Nicotinamide. NAD+ + H2O <=> Nicotinamide + ADP-ribose (R00102, EC 3.2.2.6). Catalysed by ADP-ribosyl cyclase 1: CD38 (105730927); NAD(+) hydrolase SARM1: SARM1 (105715129).
Nicotinamide => 1-Methylnicotinamide. S-Adenosyl-L-methionine + Nicotinamide + H+ <=> S-Adenosyl-L-homocysteine + 1-Methylnicotinamide (R01269, EC 2.1.1.1). Catalysed by nicotinamide N-methyltransferase: NNMT (105729694).
1-Methylnicotinamide => N1-Methyl-4-pyridone-5-carboxamide. 1-Methylnicotinamide + Oxygen + H2O <=> N1-Methyl-4-pyridone-5-carboxamide + Hydrogen peroxide + H+ (R04085, EC 1.2.3.1). Catalysed by aldehyde oxidase: 105731457, 135273577.
1-Methylnicotinamide => N1-Methyl-2-pyridone-5-carboxamide. 1-Methylnicotinamide + Oxygen + H2O <=> N1-Methyl-2-pyridone-5-carboxamide + Hydrogen peroxide + H+ (R08408, EC 1.2.3.1). Catalysed by aldehyde oxidase: 105731457, 135273577.
NAD+ => Nicotinamide D-ribonucleotide. NAD+ + H2O <=> AMP + Nicotinamide D-ribonucleotide (R00103, EC 3.6.1.22, 3.6.1.9). Catalysed by ectonucleotide pyrophosphatase/phosphodiesterase family member 1/3: ENPP3, ENPP1; NAD+ diphosphatase: NUDT12, NUDT13.
Nicotinamide D-ribonucleotide <=> NAD+. ATP + Nicotinamide D-ribonucleotide <=> Diphosphate + NAD+ (R00137, EC 2.7.7.1, 2.7.7.18). Catalysed by nicotinamide mononucleotide adenylyltransferase: NMNAT2, NMNAT3, NMNAT1.
NAD+ => NADP+. ATP + NAD+ <=> ADP + NADP+ (R00104, EC 2.7.1.23). Catalysed by NAD+ kinase: NADK2 (105722484), NADK (105727784).
NADP+ => Nicotinamide. NADP+ + Nicotinate <=> Nicotinamide + Nicotinic acid adenine dinucleotide phosphate (R00119, EC 2.4.99.20). Catalysed by ADP-ribosyl cyclase 1: CD38.
NAD+ => Nicotinamide. NAD+ + Histone N6-acetyl-L-lysine + H2O <=> Nicotinamide + Histone-L-lysine + O-Acetyl-ADP-ribose + H+ (R10633, EC 2.3.1.286). Catalysed by NAD-dependent protein deacetylase sirtuin 1: SIRT1 (105716686); NAD-dependent protein deacetylase sirtuin 2: SIRT2 (105705950); NAD-dependent protein deacetylase sirtuin 3: SIRT3 (105719837); NAD-dependent protein deacetylase/lipoamidase sirtuin 4: SIRT4 (105728815); NAD-dependent protein deacetylase sirtuin 5: SIRT5 (105733887); NAD-dependent protein deacetylase sirtuin 6: SIRT6 (105705835); NAD-dependent protein deacetylase sirtuin 7: SIRT7 (105717469).
NAD+ => Nicotinamide. NAD+ + Protein N6-acetyl-L-lysine + H2O <=> Nicotinamide + Protein lysine + O-Acetyl-ADP-ribose + H+ (R10634, EC 2.3.1.286). Catalysed by NAD-dependent protein deacetylase sirtuin 1: SIRT1; NAD-dependent protein deacetylase sirtuin 2: SIRT2; NAD-dependent protein deacetylase sirtuin 3: SIRT3; NAD-dependent protein deacetylase/lipoamidase sirtuin 4: SIRT4; NAD-dependent protein deacetylase sirtuin 5: SIRT5; NAD-dependent protein deacetylase sirtuin 6: SIRT6; NAD-dependent protein deacetylase sirtuin 7: SIRT7.
NAD+ <=> NADP+. NADPH + NAD+ + H+ <=> NADP+ + NADH + H+ (R13176, EC 7.1.1.1). Catalysed by proton-translocating NAD(P)+ transhydrogenase: NNT (105715261).
Nicotinamide D-ribonucleotide <=> Nicotinamide. Nicotinamide D-ribonucleotide + Diphosphate <=> Nicotinamide + 5-Phospho-alpha-D-ribose 1-diphosphate (R01271, EC 2.4.2.12). Catalysed by nicotinamide phosphoribosyltransferase: NAMPT (105720296).
Nicotinamide D-ribonucleotide => Nicotinamide-beta-riboside. Nicotinamide D-ribonucleotide + H2O <=> Nicotinamide-beta-riboside + Orthophosphate (R02323, EC 3.1.3.5). Catalysed by 5'-nucleotidase: NT5C1B; 5'-nucleotidase: NT5E.
Nicotinamide-beta-riboside <=> Nicotinamide. Nicotinamide-beta-riboside + Orthophosphate <=> Nicotinamide + alpha-D-Ribose 1-phosphate (R02294, EC 2.4.2.1). Catalysed by purine-nucleoside phosphorylase: PNP.
Nicotinamide-beta-riboside => Nicotinamide D-ribonucleotide. ATP + Nicotinamide-beta-riboside <=> ADP + Nicotinamide D-ribonucleotide (R02324, EC 2.7.1.22). Catalysed by nicotinamide/nicotinate riboside kinase: NMRK2, NMRK1.

The pathway described above: Nicotinate and nicotinamide metabolism - Aotus nancymaae (Ma's night monkey)
KEGG pathway anan00760
Class: Metabolism > Metabolism of cofactors and vitamins

Modules complete in this genome:
NAD biosynthesis, tryptophan => quinolinate => NAD (M00912)
